Organism: Halopolyspora algeriensis. Proteins placed by automatic annotation (unreviewed entries).

Sub-pathway: pyridoxal 5'-phosphate from pyridoxine 5'-phosphate
Step 1 of 1: pyridoxal 5'-phosphate synthase (EC 1.4.3.5). Genes: pdxH (DFQ14_106112, A0A368VQ55)
  pyridoxine 5'-phosphate + O2 = pyridoxal 5'-phosphate + H2O2 [RHEA:15149]
  pyridoxamine 5'-phosphate + O2 + H2O = pyridoxal 5'-phosphate + H2O2 + NH4(+) [RHEA:15817]

Pathway: pyridoxal 5'-phosphate salvage (cofactor metabolism) in Halopolyspora algeriensis.
